Organism: Methylococcus capsulatus str. Bath. Proteins placed by automatic annotation (unreviewed entries).

Sub-pathway: alpha-ribazole from 5,6-dimethylbenzimidazole
Step 1 of 2: nicotinate-nucleotide--dimethylbenzimidazole phosphoribosyltransferase (EC 2.4.2.21). Genes: cobT (MCA0463, Q60BK3)
  5,6-dimethylbenzimidazole + nicotinate beta-D-ribonucleotide = alpha-ribazole 5'-phosphate + nicotinate + H(+) [RHEA:11196]

Pathway: alpha-ribazole biosynthesis (nucleoside biosynthesis) in Methylococcus capsulatus str. Bath.
